Organism: Musa acuminata
Source: MapMan bin assignment (PLAZA 5.0)

Movement (12):
Ma01_g20200, Ma02_g20540, Ma03_g07400, Ma04_g20690, Ma04_g24000, Ma04_g31180, Ma05_g12750, Ma07_g12280, Ma08_g12440, Ma08_g23680, Ma09_g27860, Ma11_g02370

Tobamovirus multiplication (18):
Ma01_g15920, Ma10_g10280, Ma08_g31400, Ma09_g24300, Ma03_g06420, Ma04_g27560, Ma08_g13610, Ma11_g11610, Ma05_g12490, Ma05_g16080, Ma09_g30800, Ma04_g32960, Ma04_g21000, Ma08_g03510, Ma03_g15060, Ma03_g28210, Ma06_g24890, Ma01_g11130

Infection (7):
Ma00_g01010, Ma01_g18110, Ma02_g14980, Ma03_g00020, Ma03_g14280, Ma04_g34860, Ma07_g04580

MapMan bin: External stimuli response > virus
Identifier: 26.11
Parent bin: External stimuli response
Child terms with annotated genes: External stimuli response > virus > virus movement (12); External stimuli response > virus > tobamovirus multiplication (18); External stimuli response > virus > virus infection (7)
